Valine degradation

Organism: Oryza barthii
Source: Plant Reactome R-OBA-1119479; GO: L-valine catabolic process (GO:0006574)

Inferred computationally, by protein orthology, from the curated rice pathway; names of forms and residue numbers follow that pathway's proteins.

Part of: Amino acid catabolism

Steps in order:

(1) Conversion of L-Val to KIV
Inputs: 2OG + L-Val
Outputs: KIV + L-Glu
Compartment: mitochondrial matrix
Catalyst: OBART03G09420, branched-chain-amino-acid:2-oxoglutarate transaminase activity (EC 2.6.1.42)
Where:
  2OG = 2-oxoglutarate(2-)
  L-Val = L-valine zwitterion
  KIV = 3-methyl-2-oxobutanoate
  L-Glu = L-glutamate(1-)
Followed by: step 2

(2) Conversion of KIV to ISB-CoA
Inputs: CoA-SH + KIV + NAD+
Outputs: CO2 + ISB-CoA + NADH
Compartment: mitochondrial matrix
Catalyst: 2-oxoisovalerate dehydrogenase, obsolete branched-chain alpha-keto acid dehydrogenase activity (EC 1.2.1.25)
Where:
  CoA-SH = coenzyme A(4-)
  ISB-CoA = isobutyryl-CoA(4-)
  2-oxoisovalerate dehydrogenase = complex of OBART12G04930, OBART07G04450
Followed by: step 3

(3) Conversion of ISB-CoA to MACR-CoA
Inputs: FAD + ISB-CoA
Outputs: FADH2 + MACR-CoA
Compartment: mitochondrial matrix
Catalyst: OBART05G01810, 3-methylbutanoyl-CoA dehydrogenase activity (EC 1.3.8.4)
Where:
  MACR-CoA = methacrylyl-CoA(4-)
Followed by: step 4

(4) Conversion of MACR-CoA to 3-hydroxy-isobutyryl-CoA
Inputs: H2O + MACR-CoA
Outputs: 3-hydroxy-isobutyryl-CoA
Compartment: mitochondrial matrix
Catalyst: OBART02G26370, enoyl-CoA hydratase activity (EC 4.2.1.17)
Where:
  3-hydroxy-isobutyryl-CoA = 3-hydroxy-2-methylpropanoyl-CoA
Followed by: step 5

(5) Conversion of 3-hydroxy-isobutyryl-CoA to 3-hydroxy-isobutyrate
Inputs: H2O + 3-hydroxy-isobutyryl-CoA
Outputs: 3-hydroxy-isobutyrate + CoA-SH
Compartment: mitochondrial matrix
Catalyst: OBART10G18020, 3-hydroxyisobutyryl-CoA hydrolase activity (EC 3.1.2.4)
Where:
  3-hydroxy-isobutyrate = 3-hydroxyisobutyric acid
Followed by: step 6

(6) Conversion of 3-hydroxy-isobutyrate to methylmalonate-semialdehyde
Inputs: 3-hydroxy-isobutyrate + NAD+
Outputs: NADH + methylmalonate-semialdehyde
Compartment: mitochondrial matrix
Catalyst: OBART06G24620 [mitochondrial inner membrane], 3-hydroxyisobutyrate dehydrogenase activity (EC 1.1.1.31)
Where:
  methylmalonate-semialdehyde = (S)-methylmalonate semialdehyde
Followed by: step 7

(7) Conversion of methylmalonate-semialdehyde to Propionyl-CoA
Inputs: methylmalonate-semialdehyde + CoA-SH + NAD+
Outputs: PROP-CoA + CO2 + NADH
Compartment: mitochondrial matrix
Catalyst: OBART07G05700, methylmalonate-semialdehyde dehydrogenase (acylating, NAD+) activity (EC 1.2.1.27)
Where:
  PROP-CoA = propionyl-CoA(4-)

Genes (8): OBART02G26370, OBART03G09420, OBART05G01810, OBART06G24620, OBART07G04450, OBART07G05700, OBART10G18020, OBART12G04930